DTTP biosynthesis in Columbina picui

Class: Pyrimidine metabolism. Proteins placed by automatic annotation (unreviewed entries).

Member: thymidylate synthase (EC 2.1.1.45). Genes: Tyms (COLPIC_R03812, A0A7K4S7N4)
  dUMP + (6R)-5,10-methylene-5,6,7,8-tetrahydrofolate = 7,8-dihydrofolate + dTMP [RHEA:12104]
